AMP biosynthesis via de novo pathway in Aspergillus avenaceus

Class: Purine metabolism. Proteins placed by automatic annotation (unreviewed entries).

Sub-pathway: AMP from IMP
Step 1 of 2: adenylosuccinate synthase (EC 6.3.4.4). Genes: BDV25DRAFT_166300 (A0A5N6TED5)
  IMP + L-aspartate + GTP = N(6)-(1,2-dicarboxyethyl)-AMP + GDP + phosphate + 2 H(+) [RHEA:15753]
Step 2 of 2: adenylosuccinate lyase (EC 4.3.2.2). Genes: BDV25DRAFT_131213 (A0A5N6TQ02)
  (2S)-2-[5-amino-1-(5-phospho-beta-D-ribosyl)imidazole-4-carboxamido]succinate = 5-amino-1-(5-phospho-beta-D-ribosyl)imidazole-4-carboxamide + fumarate [RHEA:23920]
  N(6)-(1,2-dicarboxyethyl)-AMP = fumarate + AMP [RHEA:16853]
